Phagosome - Theileria annulata
KEGG pathway tan04145
Organism: Theileria annulata (Eukaryotes > Protists > Alveolates > Apicomplexans)
Projected from a reference pathway through KEGG orthologs, so not all of it need apply to this organism.
Class: Cellular Processes > Transport and catabolism

Phagocytosis is the process of taking in relatively large particles by a cell, and is a central mechanism in the tissue remodeling, inflammation, and defense against infectious agents. A phagosome is formed when the specific receptors on the phagocyte surface recognize ligands on the particle surface. After formation, nascent phagosomes progressively acquire digestive characteristics. This maturation of phagosomes involves regulated interaction with the other membrane organelles, including recycling endosomes, late endosomes and lysosomes. The fusion of phagosomes and lysosomes releases toxic products that kill most bacteria and degrade them into fragments. However, some bacteria have strategies to escape the bactericidal mechanisms associated with phagocytosis and survive within host phagocytes.

## Interactions and regulation (reference wiring, genes placed by orthology)
- Key: -> activation, -| inhibition, => induced expression, =| repressed expression, --- binding, -+- dissociation, ..> indirect effect, -/- lost interaction, ... state change.
- the complex of TA05900 [DYNC1H] + TA17640 [RAB7A] --- the complex of TA08335 [TUBA]/TA21240 [TUBA] + TA13315 [TUBB]
- TA08335 [TUBA]/TA21240 [TUBA] --- TA13315 [TUBB]

## Genes
- TA12350: vesicle trafficking protein-like 1, SEC22 homologue, putative [K08517]
- TA14470: vacuolar-protein sorting-associated protein, putative [K20131]
- TA10370: vacuolar H+-ATPase, a subunit, putative [K02145; EC 7.1.2.2]
- TA08450: vacuolar ATP synthase, subunit beta, putative [K02147]
- TA12310: vacuolar ATP synthase, putative [K02148]
- TA13470: vacuolar ATP synthase subunit d, putative [K02149]
- TA17420: vacuolar ATP synthase (E subunit), putative [K02150]
- TA13210: vacuolar ATP synthase subunit f, putative [K02151]
- TA17730: vacuolar ATP synthase subunit g, putative [K02152]
- TA10280: vacuolar H+ ATPase, 116 kDa subunit, putative [K02154]
- TA08420: vacuolar ATP synthase, subunit, putative [K02146]
- TA02610: vacuolar ATP synthase subunit h, putative [K02144]
- TA07825: vacuolar H+-ATPase subunit, putative [K02155]
- TA11325: vacuolar proton-translocating ATPase, putative [K03661]
- TA13285: hypothetical protein, conserved [K20195]
- TA17640: Ras-related gtpase, putative [K07897; EC 3.6.5.2]
- TA12980: oxysterol binding protein-related protein 1, putative [K20174]
- TA05900: dynein heavy chain, putative [K10413]
- TA19540: dynein light chain 1, putative [K10418]
- TA08335: tubulin alpha chain, putative [K07374]
- TA21240: tubulin alpha chain, putative [K07374]
- TA13315: tubulin beta chain, putative [K07375]
- TA19465: hypothetical protein [K20183]
- TA14805: hypothetical protein [K20179]
- TA16455: vacuolar sorting protein (Vps16 homologue), putative [K20180]
- TA14400: hypothetical protein, conserved [K20181]
- TA10760: vacuolar protein sorting/secretion protein, putative [K20182]
- TA13405: Phosphatidylinositol-4-phosphate 5-Kinase, putative [K00921; EC 2.7.1.150]
- TA17425: pre-protein translocase (SEC61 homologue), putative [K10956]
- TA06240: protein-transport (SEC61 homologue), beta subunit, putative [K09481]
- TA04175: protein translocation complex subunit (SEC61 gamma chain), putative [K07342]
- TA12615: autophagy protein 8I, putative [K08341]
- TA13550: autophagy-related peptidase, putative [K08342; EC 3.4.22.-]
- TA06610: autophagy protein, putative [K08337]
- TA03605: hypothetical protein, conserved [K08343]
- TA05360: synaptobrevin, putative [K08515]
